Amino sugar and nucleotide sugar metabolism - Candidatus Syntrophocurvum alkaliphilum
KEGG pathway salq00520
Organism: Candidatus Syntrophocurvum alkaliphilum (Prokaryotes > Bacteria > Clostridia > Syntrophocurvum)
The steps and any description are KEGG's general ones. This genome's genes are matched to them by orthology.
Class: Metabolism > Glycan biosynthesis and metabolism

[UDP-MurNAc biosynthesis, Fru-6P => UDP-MurNAc (module M00995, complete in this genome)]
Step 1: D-Fructose 6-phosphate => D-Glucosamine 6-phosphate. L-Glutamine + D-Fructose 6-phosphate <=> L-Glutamate + D-Glucosamine 6-phosphate (R00768, EC 2.6.1.16). Catalysed by glutamine---fructose-6-phosphate transaminase (isomerizing): SYNTR_2290, SYNTR_2291.
Step 2: D-Glucosamine 6-phosphate <=> alpha-D-Glucosamine 1-phosphate. alpha-D-Glucosamine 1-phosphate <=> D-Glucosamine 6-phosphate (R02060, EC 5.4.2.10). Catalysed by phosphoglucosamine mutase: SYNTR_2289.
Step 3: alpha-D-Glucosamine 1-phosphate => N-Acetyl-alpha-D-glucosamine 1-phosphate. Acetyl-CoA + alpha-D-Glucosamine 1-phosphate <=> CoA + N-Acetyl-alpha-D-glucosamine 1-phosphate (R05332, EC 2.3.1.157). Catalysed by bifunctional UDP-N-acetylglucosamine pyrophosphorylase / glucosamine-1-phosphate N-acetyltransferase: SYNTR_1948.
Step 4: N-Acetyl-alpha-D-glucosamine 1-phosphate => UDP-N-acetyl-alpha-D-glucosamine. UTP + N-Acetyl-alpha-D-glucosamine 1-phosphate <=> Diphosphate + UDP-N-acetyl-alpha-D-glucosamine (R00416, EC 2.7.7.23). Catalysed by bifunctional UDP-N-acetylglucosamine pyrophosphorylase / glucosamine-1-phosphate N-acetyltransferase: SYNTR_1948.
Step 5: UDP-N-acetyl-alpha-D-glucosamine => UDP-N-acetyl-3-(1-carboxyvinyl)-D-glucosamine. Phosphoenolpyruvate + UDP-N-acetyl-alpha-D-glucosamine <=> UDP-N-acetyl-3-(1-carboxyvinyl)-D-glucosamine + Orthophosphate (R00660, EC 2.5.1.7). Catalysed by UDP-N-acetylglucosamine 1-carboxyvinyltransferase: SYNTR_2142, SYNTR_0545, SYNTR_2060.
Step 6: UDP-N-acetyl-3-(1-carboxyvinyl)-D-glucosamine => UDP-N-acetylmuramate. UDP-N-acetylmuramate + NAD+ <=> UDP-N-acetyl-3-(1-carboxyvinyl)-D-glucosamine + NADH + H+ (R03191, EC 1.3.1.98). Catalysed by UDP-N-acetylmuramate dehydrogenase: SYNTR_0820. Alternatively: UDP-N-acetylmuramate + NADP+ <=> UDP-N-acetyl-3-(1-carboxyvinyl)-D-glucosamine + NADPH + H+ (R03192, EC 1.3.1.98). Catalysed by UDP-N-acetylmuramate dehydrogenase: SYNTR_0820.

[GDP-Man biosynthesis, Fru-6P => GDP-Man (module M01000, complete in this genome)]
Step 1: D-Fructose 6-phosphate <=> D-Mannose 6-phosphate. D-Mannose 6-phosphate <=> D-Fructose 6-phosphate (R00772, EC 5.3.1.8). Catalysed by glucose/mannose-6-phosphate isomerase: SYNTR_1777.
Step 2: D-Mannose 6-phosphate <=> D-Mannose 1-phosphate (R01818, EC 5.4.2.8). Catalysed by phosphomannomutase / phosphoglucomutase: SYNTR_1527.
Step 3: D-Mannose 1-phosphate <=> GDP-mannose. GTP + D-Mannose 1-phosphate <=> Diphosphate + GDP-mannose (R00885, EC 2.7.7.13). Catalysed by mannose-1-phosphate guanylyltransferase: SYNTR_2259; mannose-1-phosphate guanylyltransferase: SYNTR_1526.

[UDP-Glc biosynthesis, Glc => UDP-Glc (module M00549, partly present)]
Step 1: alpha-D-Glucose => alpha-D-Glucose 6-phosphate. ATP + alpha-D-Glucose <=> ADP + alpha-D-Glucose 6-phosphate (R01786, EC 2.7.1.2). Catalysed by glucokinase: SYNTR_1778.
Step 2: alpha-D-Glucose 6-phosphate <=> D-Glucose 1-phosphate. D-Glucose 1-phosphate <=> alpha-D-Glucose 6-phosphate (R00959, EC 5.4.2.2). Catalysed by phosphomannomutase / phosphoglucomutase: SYNTR_1527.
Step 3: D-Glucose 1-phosphate <=> UDP-glucose. Reaction R00289. No gene is listed for this step.

[Further reactions]
* alpha-D-Galactose 1-phosphate <=> UDP-alpha-D-galactose. UDP-glucose + alpha-D-Galactose 1-phosphate <=> D-Glucose 1-phosphate + UDP-alpha-D-galactose (R00955, EC 2.7.7.12). Catalysed by UDPglucose--hexose-1-phosphate uridylyltransferase: SYNTR_0332.
* UDP-N-acetyl-alpha-D-glucosamine <=> UDP-N-acetyl-D-mannosamine (R00420, EC 5.1.3.14). Catalysed by UDP-N-acetylglucosamine 2-epimerase (non-hydrolysing): SYNTR_1851, SYNTR_1570.
* alpha-D-Glucose 6-phosphate <=> beta-D-Fructose 6-phosphate (R02740, EC 5.3.1.9). Catalysed by glucose/mannose-6-phosphate isomerase: SYNTR_1777.
* alpha-D-Glucose 6-phosphate <=> D-Fructose 6-phosphate (R13199, EC 5.3.1.9). Catalysed by glucose/mannose-6-phosphate isomerase: SYNTR_1777.

[Other genes on the map]
* SYNTR_1891: UDP-glucose 6-dehydrogenase [K02472; EC 1.1.1.336]

[Modules complete in this genome]
* UDP-GlcNAc biosynthesis, prokaryotes, Fru-6P => UDP-GlcNAc (M00909)
* UDP-MurNAc biosynthesis, Fru-6P => UDP-MurNAc (M00995)
* GDP-Man biosynthesis, Fru-6P => GDP-Man (M01000)
